Myo-inositol biosynthesis in Phytophthora fragariae

Class: Polyol metabolism. Proteins placed by automatic annotation (unreviewed entries).

Sub-pathway: myo-inositol from D-glucose 6-phosphate
Step 1 of 2: inositol-3-phosphate synthase (EC 5.5.1.4). Genes: PF005_g5905 (A0A6A3YU76)
  D-glucose 6-phosphate = 1D-myo-inositol 3-phosphate [RHEA:10716]
Step 2 of 2: inositol-phosphate phosphatase (EC 3.1.3.25). Genes: PF005_g18426 (A0A6A3TFX4)
  a myo-inositol phosphate + H2O = myo-inositol + phosphate [RHEA:24056]
